MapMan bin: Protein translocation > endoplasmic reticulum > co-translational insertion system > SRP (signal recognition particle) complex > component SRP19
Species: Gossypium hirsutum
Database: MapMan bin assignment (PLAZA 5.0)
Identifier: 23.3.1.1.1
Parent bin: Protein translocation > endoplasmic reticulum > co-translational insertion system > SRP (signal recognition particle) complex

Genes assigned to this bin (2):
- Gohir.D06G202900
- Gohir.A06G195300
